Selenocompound metabolism - Vibrio chagasii YSX05
KEGG pathway vcg00450
Organism: Vibrio chagasii YSX05
Derived from the reference map by orthology, which does not show that the pathway is active here.
Only part of this genome's gene assignments is listed here.
Class: Metabolism > Metabolism of other amino acids

Reactions:
  Selenate => Adenylyl selenate. ATP + Selenate <=> Diphosphate + Adenylyl selenate (R04929, EC 2.7.7.4). Catalysed by sulfate adenylyltransferase subunit 2: cysD (L0991_12275), cysD (L0991_22390).
